Protein ubiquitination in Sinocyclocheilus anshuiensis

Class: Protein modification. Proteins placed by automatic annotation (unreviewed entries).

Member: non-specific serine/threonine protein kinase (EC 2.7.11.1). Genes: LOC107698428 (A0A671QY60), LOC107697997 (A0A671SCC1)
  L-seryl-[protein] + ATP = O-phospho-L-seryl-[protein] + ADP + H(+) [RHEA:17989]
  L-threonyl-[protein] + ATP = O-phospho-L-threonyl-[protein] + ADP + H(+) [RHEA:46608]
Member: small monomeric GTPase (EC 3.6.5.2). Genes: rab40b (A0A671LXM9), LOC107684050 (A0A671NKE7), LOC107690266 (A0A671PM98), LOC107685905 (A0A671RFA4)
  GTP + H2O = GDP + phosphate + H(+) [RHEA:19669]
Member: non-specific serine/threonine protein kinase (EC 2.7.11.1). Genes: LOC107698428 (A0A671QY87), LOC107697997 (A0A671SCJ3)
  L-threonyl-[protein] + ATP = O-phospho-L-threonyl-[protein] + ADP + H(+) [RHEA:46608]
  L-seryl-[protein] + ATP = O-phospho-L-seryl-[protein] + ADP + H(+) [RHEA:17989]
Other members. Genes: LOC107696378 (A0A671K085), ENSSANG00000001041.1 (A0A671K3A4), ENSSANG00000000468.1 (A0A671K3U9), ENSSANG00000000712.1 (A0A671K562), LOC107672120 (A0A671K5P3), LOC107686035 (A0A671K5Z0), LOC107675363 (A0A671K645), LOC107686685 (A0A671K6P0), RNF8 (A0A671K6U9), ENSSANG00000002090.1 (A0A671K8V7), cul4a (A0A671KI68), LOC107670925 (A0A671KK19), LOC107674328 (A0A671KMX2), LOC107698116 (A0A671KPD2), LOC107694772 (A0A671KQA4), ubac1 (A0A671KUJ3), LOC107662981 (A0A671KVM7), LOC107682796 (A0A671KWJ3), ENSSANG00000006043.1 (A0A671KWK2), LOC107666227 (A0A671KZ63), marchf4a (A0A671L0M1), LOC107659635 (A0A671L0Y0), LOC107692008 (A0A671L2G5), socs2 (A0A671L3H0), fbxo9 (A0A671L3I0), LOC107681436 (A0A671L477), LOC107701593 (A0A671L524), LOC107674869 (A0A671L5I0), LOC107695901 (A0A671L5T6), ubr2 (A0A671L712), LOC107669573 (A0A671L7U2), LOC107691191 (A0A671L8C3), LOC107675967 (A0A671LA11), LOC107653168 (A0A671LB32), LOC107669557 (A0A671LBQ5), LOC107694214 (A0A671LDY1), LOC107668982 (A0A671LE82), ube4b (A0A671LEF9), LOC107677255 (A0A671LEH9), LOC107663044 (A0A671LFE8), ENSSANG00000009892.1 (A0A671LFH6), LOC107656550 (A0A671LFM7), syvn1 (A0A671LH79), mycbp2 (A0A671LHF4), LOC107655774 (A0A671LHQ7), socs3b (A0A671LHU5), LOC107661271 (A0A671LJR7), LOC107668099 (A0A671LJX1), LOC107664762 (A0A671LLK4), LOC107683940 (A0A671LM06), LOC107675987 (A0A671LM47), anapc4 (A0A671LMJ3), LOC107684619 (A0A671LMX5), LOC107690452 (A0A671LQ63), anapc16 (A0A671LQU8), LOC107699267 (A0A671LRY2), LOC107690460 (A0A671LS27), LOC107703544 (A0A671LSJ7), socs1b (A0A671LTI3), ENSSANG00000012656.1 (A0A671LVP1), LOC107701364 (A0A671LWY9), ENSSANG00000012982.1 (A0A671LX20), LOC107657681 (A0A671LYG1), cul2 (A0A671LYR8), LOC107676038 (A0A671M1P7), LOC107689380 (A0A671M2L6), ENSSANG00000012805.1 (A0A671M2P0), LOC107657691 (A0A671M2Y0), cblc (A0A671M3C4), LOC107692764 (A0A671M401), LOC107677683 (A0A671M531), LOC107672262 (A0A671M5T2), LOC107687247 (A0A671M8Z7), rnf185 (A0A671M9F1), ENSSANG00000015053.1 (A0A671MAL4), crbn (A0A671MAY2), hecw2a (A0A671MBS1), LOC107656020 (A0A671MBT9), mib1 (A0A671MBX4), klhl3 (A0A671MCR8), LOC107665668 (A0A671MCY0), cishb (A0A671MD83), socs5b (A0A671MDS6), LOC107703055 (A0A671ME88), asb16 (A0A671MEE8), LOC107684687 (A0A671MEG2), LOC107665211 (A0A671MGI6), LOC107703613 (A0A671MGS2), hectd1 (A0A671MHW9), LOC107695400 (A0A671MI56), si:busm1-163l24.3 (A0A671MID9), LOC107692789 (A0A671MMC0), ENSSANG00000016821.1 (A0A671MMP7), ENSSANG00000017344.1 (A0A671MMQ2), LOC107689432 (A0A671MN60), asb8 (A0A671MN85), LOC107664864 (A0A671MNM7), ENSSANG00000017595.1 (A0A671MNN7), LOC107682693 (A0A671MP42), LOC107663233 (A0A671MPH8), LOC107664884 (A0A671MQQ5), LOC107676689 (A0A671MQR6), wwp2 (A0A671MR62), mkrn2 (A0A671MRD5), LOC107668558 (A0A671MRD8), LOC107664088 (A0A671MRQ9), LOC107703063 (A0A671MS29), LOC107695409 (A0A671MT28), fbxo25 (A0A671MVR7), LOC107658014 (A0A671MWC7), ENSSANG00000019284.1 (A0A671MWG7), LOC107686696 (A0A671MWP2), LOC107671855 (A0A671MWY9), asb10 (A0A671MY47), cul5a (A0A671MZP7), LOC107678829 (A0A671N0A6), ENSSANG00000018729.1 (A0A671N0K0), LOC107679782 (A0A671N0Y4), LOC107662464 (A0A671N1M5), asb1 (A0A671N1X6), LOC107697748 (A0A671N1Z2), LOC107699858 (A0A671N2T0), ENSSANG00000020157.1 (A0A671N2U3), LOC107664138 (A0A671N353), LOC107694290 (A0A671N3B4), nedd4 (A0A671N3R4), LOC107672747 (A0A671N762), LOC107679332 (A0A671N7W9), dtx4a (A0A671N8C0), LOC107659189 (A0A671N8Z4), LOC107659190 (A0A671N913), LOC107665256 (A0A671N9C6), klhl15 (A0A671NB17), rnf20 (A0A671NB89), LOC107690991 (A0A671NC48), rnf146 (A0A671NCZ6), ENSSANG00000022433.1 (A0A671NE96), LOC107694252 (A0A671NEH3), ftr97 (A0A671NF66), LOC107657832 (A0A671NG82), LOC107679386 (A0A671NGQ4), rnf40 (A0A671NIW2), LOC107653293 (A0A671NNM3), LOC107665412 (A0A671NNR9), tiparp (A0A671NQ41), LOC107663337 (A0A671NQY3), LOC107677769 (A0A671NUF9), LOC107665389 (A0A671NVP7), socs7 (A0A671NW81), LOC107663526 (A0A671NWM7), LOC107678886 (A0A671NY60), LOC107692161 (A0A671P0V8), LOC107663497 (A0A671P0Z8), LOC107667461 (A0A671P125), smurf2 (A0A671P4W6), LOC107692206 (A0A671P5D9), LOC107693737 (A0A671P8H0), LOC107676128 (A0A671P8R1), mylipa (A0A671P951), ENSSANG00000026330.1 (A0A671P990), uhrf1 (A0A671P9Z8), LOC107698874 (A0A671PA77), itchb (A0A671PAG0), LOC107669884 (A0A671PAX6), LOC107668737 (A0A671PD45), ENSSANG00000028800.1 (A0A671PEU0), LOC107659927 (A0A671PF31), fbxo43 (A0A671PFB0), LOC107677324 (A0A671PFH0), LOC107687410 (A0A671PGX6), cul1a (A0A671PIE2), LOC107684082 (A0A671PJU5), LOC107661492 (A0A671PK75), LOC107702140 (A0A671PK90), LOC107655497 (A0A671PKL9), asb13b (A0A671PLF3), LOC107671257 (A0A671PLI2), LOC107694498 (A0A671PMA3), LOC107699489 (A0A671PMM2), LOC107690337 (A0A671PPK6), hecw1b (A0A671PPQ7), ENSSANG00000030564.1 (A0A671PQ08), klhl17 (A0A671PQ65), asb5a (A0A671PQD3), LOC107656810 (A0A671PQQ0), LOC107672015 (A0A671PR44), LOC107694522 (A0A671PRF4), mylipb (A0A671PT48), LOC107677883 (A0A671PUE7), LOC107662029 (A0A671PVA2), klhl21 (A0A671PVQ4), LOC107656818 (A0A671PWC2), LOC107674343 (A0A671PWI2), fbxo32 (A0A671PWI6), ENSSANG00000031230.1 (A0A671PWT8), LOC107664345 (A0A671PZ36), traf6 (A0A671PZ60), LOC107687977 (A0A671Q0X2), spsb3a (A0A671Q473), znrf3 (A0A671Q579), keap1b (A0A671Q5K8), LOC107694020 (A0A671Q5R1), LOC107674567 (A0A671Q703), LOC107658397 (A0A671Q7E1), LOC107673612 (A0A671Q7P6), shrprbck1r (A0A671Q867), dtx2 (A0A671Q8L4), ENSSANG00000033958.1 (A0A671Q8X5), rad18 (A0A671Q9A2), anapc5 (A0A671Q9H4), asb14a (A0A671QAE3), asb14b (A0A671QBV1), LOC107694659 (A0A671QDY0), fbxl5 (A0A671QE36), ubr3 (A0A671QI45), LOC107671306 (A0A671QJH7), LOC107689081 (A0A671QJU6), LOC107689112 (A0A671QJV2), LOC107673597 (A0A671QNK7), LOC107657992 (A0A671QQ49), LOC107683706 (A0A671QQ50), LOC107689092 (A0A671QRQ8), LOC107662596 (A0A671QTS3), LOC107689742 (A0A671QTT3), si:ch211-244b2.4 (A0A671QTU3), nedd4l (A0A671QU20), LOC107702790 (A0A671QU41), hecw2b (A0A671QU90), LOC107675295 (A0A671QUC0), asb2a.1 (A0A671QV58), asb2a.2 (A0A671QV69), LOC107677448 (A0A671QVR1), LOC107670894 (A0A671QVW3), LOC107670907 (A0A671QWK4), LOC107685853 (A0A671QXJ1), mib2 (A0A671QY81), LOC107697902 (A0A671QYB8), mkrn1 (A0A671R0T8), LOC107679016 (A0A671R0V7), ENSSANG00000038397.1 (A0A671R1N5), LOC107672108 (A0A671R224), LOC107698473 (A0A671R2T1), LOC107671029 (A0A671R331), ENSSANG00000038882.1 (A0A671R4S4), wsb2 (A0A671R524), LOC107670212 (A0A671R5J1), cbl (A0A671R613), LOC107681186 (A0A671R6G1), ENSSANG00000039389.1 (A0A671R781), ube4a (A0A671R7F3), LOC107697857 (A0A671RBH7), LOC107699604 (A0A671RC84), LOC107669209 (A0A671RCK4), nedd4a (A0A671REJ5), LOC107685908 (A0A671RF37), LOC107696720 (A0A671RG81), LOC107688587 (A0A671RGM8), LOC107673096 (A0A671RKB9), LOC107697951 (A0A671RNM7), uba6 (A0A671RNS2), LOC107680097 (A0A671RNW3), asb13a.1 (A0A671RPE2), asb13a.2 (A0A671RQ64), cul3b (A0A671RQF4), LOC107697363 (A0A671RQF8), LOC107694830 (A0A671RQZ7), LOC107657460 (A0A671RSD0), LOC107655624 (A0A671RTV6), LOC107674676 (A0A671RTX2), LOC107693962 (A0A671RWH5), ENSSANG00000043455.1 (A0A671RWW2), LOC107684192 (A0A671RYL8), LOC107681178 (A0A671RZ73), LOC107696377 (A0A671S097), LOC107677413 (A0A671S176), ube3a (A0A671S1M5), LOC107667683 (A0A671S2D0), ENSSANG00000044480.1 (A0A671S2T3), siah1 (A0A671S3D4), ENSSANG00000044956.1 (A0A671S4G6), LOC107657482 (A0A671S4Y2), LOC107697992 (A0A671S6Z0), rnf168 (A0A671S6Z1), herc2 (A0A671S7C4), LOC107663921 (A0A671SA17), LOC107666068 (A0A671SCJ2), prpf19 (A0A671SD90), ENSSANG00000046722.1 (A0A671SDN6), ENSSANG00000046830.1 (A0A671SEK5), LOC107666076 (A0A671SEM0), asb7 (A0A671SFL8), LOC107701697 (A0A671SH92), rnf114 (A0A671SL58), uba7 (A0A671SM80), LOC107675887 (A0A671SNX2), LOC107679190 (A0A671SRA2), LOC107694091 (A0A671SRU8), LOC107680769 (A0A671SS22), LOC107695581 (A0A671SSL5), LOC107681287 (A0A671SSN8), LOC107680826 (A0A671STR2), LOC107678304 (A0A671STZ0), smurf1 (A0A671SUX4), LOC107686373 (A0A671SW28), ENSSANG00000049912.1 (A0A671SYK7), asb15a (A0A671SYL9), ENSSANG00000050130.1 (A0A671T0W2), LOC107658939 (A0A671T4N8), ENSSANG00000050658.1 (A0A671T530), LOC107695775 (A0A671T9I7), LOC107695790 (A0A671TAI7), dtx3 (A0A671TC36), LOC107678468 (A0A671TCK8), LOC107696906 (A0A671TDB8), LOC107678480 (A0A671TE21), LOC107695815 (A0A671TE56), LOC107691410 (A0A671TF33), socs5 (A0A671TFL0)
